D-alanine biosynthesis in Salegentibacter salegens

Class: Amino-acid biosynthesis. Proteins placed by automatic annotation (unreviewed entries).

Sub-pathway: D-alanine from L-alanine
Step 1 of 1: alanine racemase (EC 5.1.1.1). Genes: SAMN05878281_2347 (A0A1M7M8S7)
  L-alanine = D-alanine [RHEA:20249]
